Gpr26
Organism: Mus musculus (translated from human by orthology)
Identifier: Q8BZA7
Protein name: G protein-coupled receptor 26

Regulation collected from pathway and interaction resources:
- Signalling regulators without a cited paper, each activates Gpr26: Tph1 [HPMR, Wang]
- Ezh2 (Histone-lysine N-methyltransferase EZH2) induces transcription of Gpr26 [IntAct; PMID 25417162]